MapMan bin: Cell cycle organisation > DNA replication > elongation > DNA polymerase delta complex
Species: Prasinoderma coloniale
Database: MapMan bin assignment (PLAZA 5.0)
Identifier: 13.2.3.2
Parent bin: Cell cycle organisation > DNA replication > elongation
Child terms with annotated genes: Cell cycle organisation > DNA replication > elongation > DNA polymerase delta complex > component POLD1 (1); Cell cycle organisation > DNA replication > elongation > DNA polymerase delta complex > component POLD2 (1); Cell cycle organisation > DNA replication > elongation > DNA polymerase delta complex > component POLD4 (2)

Cell cycle organisation > DNA replication > elongation > DNA polymerase delta complex > component POLD1 (1):
- PRCOL_00002177

Cell cycle organisation > DNA replication > elongation > DNA polymerase delta complex > component POLD2 (1):
PRCOL_00001477

Cell cycle organisation > DNA replication > elongation > DNA polymerase delta complex > component POLD4 (2):
PRCOL_00000465, PRCOL_00003345
